One subsystem of Gut microbiome atlas model msp_1786, a genome-scale metabolic model of unclassified Leptotrichia (metagenomic species pangenome msp_1786): 52 reactions.
The model file names no subsystems; reactions are grouped by the subsystem or pathway that their identifiers have in BiGG, VMH, KEGG or MetaCyc, so a group may be only a fragment of its pathway.

1. ATP phosphohydrolase (protein-secreting), EC 3.6.1.3, 3.6.1.5, 3.6.1.8, 3.6.1.15, 3.6.3.1, 3.6.3.2, 3.6.3.3, 3.6.3.4, 3.6.3.5, 3.6.3.6, 3.6.3.7, 3.6.3.8, 3.6.3.9, 3.6.3.10, 3.6.3.11, 3.6.3.12, 3.6.3.14, 3.6.3.15, 3.6.3.16, 3.6.3.17, 3.6.3.18, 3.6.3.19, 3.6.3.20, 3.6.3.21, 3.6.3.22, 3.6.3.23, 3.6.3.24, 3.6.3.25, 3.6.3.26, 3.6.3.27, 3.6.3.28, 3.6.3.29, 3.6.3.30, 3.6.3.31, 3.6.3.32, 3.6.3.33, 3.6.3.34, 3.6.3.35, 3.6.3.36, 3.6.3.37, 3.6.3.38, 3.6.3.39, 3.6.3.40, 3.6.3.41, 3.6.3.42, 3.6.3.43, 3.6.3.44, 3.6.3.46, 3.6.3.47, 3.6.3.48, 3.6.3.49, 3.6.3.50, 3.6.3.51, 3.6.3.52, 3.6.3.53, 3.6.4.1, 3.6.4.2, 3.6.4.3, 3.6.4.4, 3.6.4.5, 3.6.4.6, 3.6.4.7, 3.6.4.8, 3.6.4.9, 3.6.4.10, 3.6.4.11, 3.6.1.-
   H2O + ATP => ADP + Phosphate + H+  (cytosol)

2. ATP:AMP phosphotransferase, EC 2.7.4.3
   ATP + AMP <=> 2 ADP  (cytosol)

3. Adenosine 5'-monophosphate phosphohydrolase, EC 3.1.3.5, 3.1.3.5
   H2O + AMP => Phosphate + H+ + Adenosine  (cytosol)

4. Adenosine:orthophosphate ribosyltransferase, EC 2.4.2.1
   Phosphate + H+ + Adenosine <=> Adenine + Ribose 1-phosphate  (cytosol)

5. AMP:pyrophosphate phosphoribosyltransferase, EC 2.4.2.7, 2.4.2.8
   PRPP + Adenine => PPi + AMP  (cytosol)

6. Deoxyadenosine:orthophosphate ribosyltransferase, EC 2.4.2.1, 2.4.2.4
   Phosphate + H+ + Deoxyadenosine <=> Adenine + deoxyribose-1-phosphate  (cytosol)

7. Deoxyguanosine:orthophosphate ribosyltransferase, EC 2.4.2.1, 2.4.2.4
   Phosphate + H+ + Deoxyguanosine <=> Guanine + deoxyribose-1-phosphate  (cytosol)

8. GMP:pyrophosphate phosphoribosyltransferase, EC 2.4.2.7, 2.4.2.8, 2.4.2.22
   PRPP + Guanine => PPi + GMP  (cytosol)

9. ATP:(d)GMP phosphotransferase, EC 2.7.4.8
   ATP + GMP <=> ADP + GDP  (cytosol)

10. Guanosine 5'-monophosphate phosphohydrolase, EC 3.1.3.5, 3.1.3.5
   H2O + GMP => Phosphate + H+ + Guanosine  (cytosol)

11. guanosine:orthophosphate ribosyltransferase, EC 2.4.2.1, 2.4.2.15
   Phosphate + H+ + Guanosine <=> Guanine + Ribose 1-phosphate  (cytosol)

12. inosine:orthophosphate ribosyltransferase, EC 2.4.2.1, 2.4.2.15
   Phosphate + H+ + Inosine <=> HYXN + Ribose 1-phosphate  (cytosol)

13. IMP:pyrophosphate phosphoribosyltransferase, EC 2.4.2.8
   PRPP + HYXN => PPi + IMP  (cytosol)

14. Inosine 5'-monophosphate phosphohydrolase, EC 3.1.3.5, 3.1.3.5
   H2O + IMP => Phosphate + H+ + Inosine  (cytosol)

15. IMP 1,2-hydrolase (decyclizing), EC 3.5.4.10
   H2O + IMP <=> FAICAR  (cytosol)

16. IMP:NAD+ oxidoreductase, EC 1.1.1.205
   H2O + NAD + IMP <=> NADH + H+ + XMP  (cytosol)

17. Xanthosine-5'-phosphate:ammonia ligase (AMP-forming), EC 6.3.4.1, 6.3.5.2
   ATP + NH3 + XMP <=> PPi + AMP + H+ + GMP  (cytosol)

18. Xanthosine-5'-phosphate:L-glutamine amido-ligase (AMP-forming), EC 6.3.5.2
   H2O + ATP + L-Glutamine + XMP => PPi + AMP + L-Glutamate + H+ + GMP  (cytosol)

19. Xanthosine 5'-phosphate phosphohydrolase, EC 3.1.3.5, 3.1.3.5
   H2O + XMP => Phosphate + H+ + Xanthosine  (cytosol)

20. Xanthosine:orthophosphate ribosyltransferase, EC 2.4.2.1
   Phosphate + H+ + Xanthosine <=> XAN + Ribose 1-phosphate  (cytosol)

21. XMP:pyrophosphate phosphoribosyltransferase, EC 2.4.2.22, 2.4.2.8
   PRPP + XAN => PPi + XMP  (cytosol)

22. IMP:L-aspartate ligase (GDP-forming), EC 6.3.4.4
   GTP + L-Aspartate + IMP <=> Phosphate + GDP + 2 H+ + Adenylosuccinate  (cytosol)

23. N6-(1,2-Dicarboxyethyl)AMP AMP-lyase, EC 4.3.2.2
   Adenylosuccinate <=> AMP + Fumarate  (cytosol)

24. 1-(5'-Phosphoribosyl)-5-amino-4-(N-succinocarboxamide)-imidazole, EC 4.3.2.2
   SAICAR <=> Fumarate + AICAR  (cytosol)

25. 10-Formyltetrahydrofolate:5'-phosphoribosyl-5-amino-4-, EC 2.1.2.3
   10-Formyltetrahydrofolate + AICAR => Tetrahydrofolate + FAICAR  (cytosol)

26. Deoxyinosine:orthophosphate ribosyltransferase, EC 2.4.2.1, 2.4.2.4
   Phosphate + H+ + Deoxyinosine <=> HYXN + deoxyribose-1-phosphate  (cytosol)

27. Guanosine-3',5'-bis(diphosphate) 3'-pyrophosphohydrolase, EC 3.1.7.2
   H2O + Guanosine 3',5'-bis(diphosphate) => PPi + GDP  (cytosol)

28. Guanosine 5'-triphosphate pyrophosphohydrolase, EC 3.6.1.8, 3.6.1.19
   H2O + GTP => PPi + GMP  (cytosol)

29. ATP:GTP 3'-pyrophosphotransferase, EC 2.7.6.5
   ATP + GTP => AMP + Guanosine 5'-triphosphate,3'-diphosphate  (cytosol)

30. GTP:pyruvate O2-phosphotransferase, EC 2.7.1.40
   GDP + Phosphoenolpyruvate => Pyruvate + GTP  (cytosol)

31. ATP:sulfate adenylyltransferase, EC 2.7.7.4
   ATP + Sulfate + H+ => PPi + APS  (cytosol)

32. ATP:adenylylsulfate 3'-phosphotransferase, EC 2.7.1.25
   ATP + APS => ADP + 3-phosphoadenylylsulfate  (cytosol)

33. Inosine 5'-triphosphate pyrophosphohydrolase, EC 3.6.1.8, 3.6.1.19
   H2O + ITP => PPi + IMP  (cytosol)

34. ADPribose ribophosphohydrolase, EC 3.6.1.13
   H2O + ADPribose => AMP + ribose-5-phosphate  (cytosol)

35. 5-Phosphoribosylamine:pyrophosphate phosphoribosyltransferase, EC 2.4.2.14
   H2O + L-Glutamine + PRPP => PPi + L-Glutamate + 5-Phosphoribosylamine  (cytosol)

36. 5-Phospho-D-ribosylamine:glycine ligase (ADP-forming), EC 6.3.4.13
   ATP + Glycine + 5-Phosphoribosylamine => ADP + Phosphate + H+ + GAR  (cytosol)

37. XTP pyrophosphohydrolase, EC 3.6.1.19
   H2O + XTP => PPi + XMP  (cytosol)

38. 2'-Deoxyinosine-5'-triphosphate pyrophosphohydrolase, EC 3.6.1.19
   H2O + dITP => PPi + dIMP  (cytosol)

39. 2',3'-Cyclic AMP 3'-nucleotidohydrolase, EC 3.1.4.16
   H2O + 2',3'-Cyclic AMP => 3'-AMP  (cytosol)

40. 3'-Adenosine monophosphate phosphohydrolase, EC 3.1.3.6
   H2O + 3'-AMP => Phosphate + H+ + Adenosine  (cytosol)

41. 1-(5'-Phosphoribosyl)-5-amino-4-imidazolecarboxamide:pyrophosphate, EC 2.4.2.7
   PRPP + 5-Amino-4-imidazolecarboxyamide => PPi + AICAR  (cytosol)

42. 5'-Phosphoribosylformylglycinamide:L-glutamine amido-ligase, EC 6.3.5.3
   H2O + ATP + L-Glutamine + N-Formyl-GAR => ADP + Phosphate + L-Glutamate + H+ + 5'-Phosphoribosylformylglycinamidine  (cytosol)

43. 2-(Formamido)-N1-(5-phosphoribosyl)acetamidine cyclo-ligase, EC 6.3.3.1
   ATP + 5'-Phosphoribosylformylglycinamidine <=> ADP + Phosphate + H+ + AIR  (cytosol)

44. 2',3'-Cyclic GMP 3'-nucleotidohydrolase, EC 3.1.4.16
   H2O + 2',3'-Cyclic GMP => Gp  (cytosol)

45. Guanosine 3'-phosphate phosphohydrolase, EC 3.1.3.6
   H2O + Gp => Phosphate + H+ + Guanosine  (cytosol)

46. 5-carboxyamino-1-(5-phospho-D-ribosyl)imidazole carboxymutase, EC 5.4.99.18
   5'-Phosphoribosyl-4-carboxy-5-aminoimidazole => H+ + 5-phosphoribosyl-5-carboxyaminoimidazole  (cytosol)

47. Ribonucleotide reductase: GDP, EC 1.17.4.1
   GDP + trdrd => H2O + dGDP + trdox  (cytosol)

48. dATP:pyruvate O2-phosphotransferase, EC 2.7.1.40
   Phosphoenolpyruvate + dGDP => Pyruvate + dGTP  (cytosol)

49. 2'-Deoxyguanosine 5'-triphosphate pyrophosphohydrolase, EC 3.6.1.19
   H2O + dGTP => PPi + dGMP  (cytosol)

50. 2'-Deoxyguanosine 5'-monophosphate phosphohydrolase, EC 3.1.3.5, 3.1.3.5
   H2O + dGMP => Phosphate + H+ + Deoxyguanosine  (cytosol)

51. ATP:(d)GMP phosphotransferase, EC 2.7.4.12, 2.7.4.8
   ATP + dGMP <=> ADP + dGDP  (cytosol)

52. Ribonucleotide reductase: GTP, EC 1.17.4.2
   GTP + trdrd => H2O + dGTP + trdox  (cytosol)

Subsystem: Purine metabolism